# Cysteine and methionine metabolism - Agelaius tricolor (tricolored blackbird)
KEGG pathway atrc00270
Organism: Agelaius tricolor (tricolored blackbird) (Eukaryotes > Animals > Birds > Passeriformes)
Projected from a reference pathway through KEGG orthologs, so not all of it need apply to this organism.
Only part of this genome's gene assignments is listed here.
Class: Metabolism > Amino acid metabolism

[Methionine salvage pathway (module M00034, complete in this genome)]
Step 1: L-Methionine => S-Adenosyl-L-methionine. Orthophosphate + Diphosphate + S-Adenosyl-L-methionine <=> ATP + L-Methionine + H2O (R00177, EC 2.5.1.6). Catalysed by S-adenosylmethionine synthetase: MAT2A (139585219), MAT1A (139595503), MAT2B (139597626).
Step 2: S-Adenosyl-L-methionine => S-Adenosylmethioninamine. S-Adenosyl-L-methionine + H+ <=> S-Adenosylmethioninamine + CO2 (R00178, EC 4.1.1.50). Catalysed by S-adenosylmethionine decarboxylase: AMD1 (139595392).
Step 3: S-Adenosylmethioninamine => 5'-Methylthioadenosine. S-Adenosylmethioninamine + Putrescine <=> 5'-Methylthioadenosine + Spermidine (R01920, EC 2.5.1.16). Catalysed by spermidine synthase: SRM (139600600).
Step 4: 5'-Methylthioadenosine => 5-Methylthio-D-ribose. Reaction R01401.
Step 5: 5-Methylthio-D-ribose => S-Methyl-5-thio-D-ribose 1-phosphate. Reaction R04143.
- Alternative to steps 4-5: 5'-Methylthioadenosine => S-Methyl-5-thio-D-ribose 1-phosphate. 5'-Methylthioadenosine + Orthophosphate <=> Adenine + S-Methyl-5-thio-D-ribose 1-phosphate (R01402, EC 2.4.2.28). Catalysed by 5'-methylthioadenosine phosphorylase: MTAP (139588853); purine-nucleoside/S-methyl-5'-thioadenosine phosphorylase / adenosine deaminase: LACC1 (139600311).
Step 6: S-Methyl-5-thio-D-ribose 1-phosphate <=> S-Methyl-5-thio-D-ribulose 1-phosphate (R04420, EC 5.3.1.23). Catalysed by methylthioribose-1-phosphate isomerase: MRI1 (139587086).
Step 7: S-Methyl-5-thio-D-ribulose 1-phosphate => 2,3-Diketo-5-methylthiopentyl-1-phosphate. S-Methyl-5-thio-D-ribulose 1-phosphate <=> 2,3-Diketo-5-methylthiopentyl-1-phosphate + H2O (R07392, EC 4.2.1.109). Catalysed by methylthioribulose-1-phosphate dehydratase: APIP (139590246).
Step 8: 2,3-Diketo-5-methylthiopentyl-1-phosphate => 2-Hydroxy-3-keto-5-methylthiopentenyl-1-phosphate. Reaction R07393.
Step 9: 2-Hydroxy-3-keto-5-methylthiopentenyl-1-phosphate => 1,2-Dihydroxy-5-(methylthio)pent-1-en-3-one. Reaction R07394.
- Alternative to steps 8-9: 2,3-Diketo-5-methylthiopentyl-1-phosphate => 1,2-Dihydroxy-5-(methylthio)pent-1-en-3-one. 2,3-Diketo-5-methylthiopentyl-1-phosphate + H2O <=> 1,2-Dihydroxy-5-(methylthio)pent-1-en-3-one + Orthophosphate (R07395, EC 3.1.3.77). Catalysed by enolase-phosphatase E1: ENOPH1 (139592118).
Step 10: 1,2-Dihydroxy-5-(methylthio)pent-1-en-3-one => 4-Methylthio-2-oxobutanoic acid. 1,2-Dihydroxy-5-(methylthio)pent-1-en-3-one + Oxygen <=> 4-Methylthio-2-oxobutanoic acid + Formate (R07364, EC 1.13.11.54). Catalysed by 1,2-dihydroxy-3-keto-5-methylthiopentene dioxygenase: ADI1 (139596812).
Step 11: 4-Methylthio-2-oxobutanoic acid => L-Methionine. 4-Methylthio-2-oxobutanoic acid + L-Glutamate <=> L-Methionine + 2-Oxoglutarate (R07396, EC 2.6.1.5). Catalysed by tyrosine aminotransferase: TAT (139596552).

[Methionine degradation (module M00035, complete in this genome)]
Step 1: L-Methionine => S-Adenosyl-L-methionine. Reaction R00177 (MAT2A, MAT1A, MAT2B), as in step 1 of module M00034.
Step 2: S-Adenosyl-L-methionine => S-Adenosyl-L-homocysteine. S-Adenosyl-L-methionine + DNA cytosine <=> S-Adenosyl-L-homocysteine + 5-Methylcytosine in DNA (R04858, EC 2.1.1.37). Catalysed by DNA (cytosine-5)-methyltransferase 1: DNMT1 (139585726); DNA (cytosine-5)-methyltransferase 3: DNMT3A (139584864).
Step 3: S-Adenosyl-L-homocysteine => L-Homocysteine. S-Adenosyl-L-homocysteine + H2O <=> Adenosine + L-Homocysteine (R00192, EC 3.13.2.1). Catalysed by adenosylhomocysteinase: AHCYL2 (139588629), AHCY (139599447), AHCYL1 (139601392).
Step 4: L-Serine + L-Homocysteine => L-Cystathionine. L-Serine + L-Homocysteine <=> L-Cystathionine + H2O (R01290, EC 4.2.1.22). Catalysed by cystathionine beta-synthase: 139591905.

[Further reactions]
- L-Cystathionine => L-Homocysteine. L-Cystathionine + H2O <=> L-Homocysteine + Ammonia + Pyruvate (R01286, EC 4.4.1.13). Catalysed by kynurenine---oxoglutarate transaminase / cysteine-S-conjugate beta-lyase / glutamine---phenylpyruvate transaminase: KYAT3 (139594354), KYAT1 (139603432).
- L-Homocysteine => L-Methionine. 5-Methyltetrahydrofolate + L-Homocysteine <=> Tetrahydrofolate + L-Methionine (R00946, EC 2.1.1.13). Catalysed by 5-methyltetrahydrofolate--homocysteine methyltransferase: MTR (139592549).
- L-Cystathionine <=> L-Cysteine. L-Cystathionine + H2O <=> L-Cysteine + Ammonia + 2-Oxobutanoate (R01001, EC 4.4.1.1). Catalysed by cystathionine gamma-lyase: 139594606.
- 4-Methylthio-2-oxobutanoic acid => L-Methionine. L-Methionine + H2O + Oxygen <=> 4-Methylthio-2-oxobutanoic acid + Ammonia + Hydrogen peroxide (R00648, EC 1.4.3.2). Catalysed by L-amino-acid oxidase: IL4I1 (139586618).
- S-Adenosyl-L-methionine => S-Adenosyl-L-homocysteine. S-Adenosyl-L-methionine + Glycine <=> S-Adenosyl-L-homocysteine + Sarcosine (R00367, EC 2.1.1.20). Catalysed by glycine N-methyltransferase: GNMT (139586163).
- S-Adenosylmethioninamine => 5'-Methylthioadenosine. S-Adenosylmethioninamine + Spermidine <=> 5'-Methylthioadenosine + Spermine (R02869, EC 2.5.1.22). Catalysed by spermine synthase: SMS (139591617).
- 1,2-Dihydroxy-5-(methylthio)pent-1-en-3-one => 3-(Methylthio)propanoate. 1,2-Dihydroxy-5-(methylthio)pent-1-en-3-one + Oxygen <=> 3-(Methylthio)propanoate + Formate + CO (R07363, EC 1.13.11.53). Catalysed by 1,2-dihydroxy-3-keto-5-methylthiopentene dioxygenase: ADI1.
- L-Homocysteine => L-Methionine. Betaine + L-Homocysteine <=> N,N-Dimethylglycine + L-Methionine (R02821, EC 2.1.1.5). Catalysed by betaine-homocysteine S-methyltransferase: 139589136.
- 2-Oxobutanoate <=> (S)-2-Aminobutanoate. (S)-2-Aminobutanoate + 2-Oxoglutarate <=> 2-Oxobutanoate + L-Glutamate (R10991, EC 2.6.1.42). Catalysed by branched-chain amino acid aminotransferase: BCAT1 (139585305), 139586740.
- (S)-2-Aminobutanoate => gamma-L-Glutamyl-L-2-aminobutyrate. ATP + L-Glutamate + (S)-2-Aminobutanoate <=> ADP + Orthophosphate + gamma-L-Glutamyl-L-2-aminobutyrate (R10993, EC 6.3.2.2). Catalysed by glutamate---cysteine ligase catalytic subunit: GCLC (139597349); glutamate---cysteine ligase regulatory subunit: GCLM (139594323).
- gamma-L-Glutamyl-L-2-aminobutyrate => Ophthalmate. ATP + gamma-L-Glutamyl-L-2-aminobutyrate + Glycine <=> ADP + Orthophosphate + Ophthalmate (R10994, EC 6.3.2.3). Catalysed by glutathione synthase: GSS (139599618).
- 2-Oxobutanoate <=> (S)-2-Aminobutanoate. L-Alanine + 2-Oxobutanoate <=> Pyruvate + (S)-2-Aminobutanoate (R10992, EC 2.6.1.44). Catalysed by alanine-glyoxylate transaminase / (R)-3-amino-2-methylpropionate-pyruvate transaminase: AGXT2 (139589280).
- L-Cysteine <=> Pyruvate. L-Cysteine + H2O <=> Hydrogen sulfide + Pyruvate + Ammonia (R00782, EC 4.4.1.1, 4.4.1.13). Catalysed by kynurenine---oxoglutarate transaminase / cysteine-S-conjugate beta-lyase / glutamine---phenylpyruvate transaminase: KYAT3, KYAT1; cystathionine gamma-lyase: 139594606.
- L-Cysteine => 3-Sulfino-L-alanine. L-Cysteine + Oxygen <=> 3-Sulfino-L-alanine (R00893, EC 1.13.11.20). Catalysed by cysteine dioxygenase: CDO1 (139588781).
- 3-Sulfino-L-alanine => 3-Sulfinylpyruvate. 3-Sulfino-L-alanine + 2-Oxoglutarate <=> 3-Sulfinylpyruvate + L-Glutamate (R02619, EC 2.6.1.1). Catalysed by aspartate aminotransferase, cytoplasmic: GOT1 (139599226); aspartate aminotransferase, mitochondrial: GOT2 (139596343).
- L-Cysteine <=> Mercaptopyruvate. L-Cysteine + 2-Oxoglutarate <=> Mercaptopyruvate + L-Glutamate (R00895, EC 2.6.1.3). Catalysed by cysteine transaminase: CISD1 (139595447).
- Mercaptopyruvate => 3-Mercaptolactate. 3-Mercaptolactate + NAD+ <=> Mercaptopyruvate + NADH + H+ (R03104, EC 1.1.1.27). Catalysed by L-lactate dehydrogenase: LDHB (139587894), 139590321.
- Mercaptopyruvate => Pyruvate. Mercaptopyruvate + Thioredoxin <=> Hydrogen sulfide + Pyruvate + Thioredoxin disulfide (R03105, EC 2.8.1.2). Catalysed by thiosulfate/3-mercaptopyruvate sulfurtransferase: MPST (139587982), TST (139587983).
- L-Cysteine <=> Mercaptopyruvate. L-Cysteine + 2-Oxoglutarate <=> Mercaptopyruvate + Glutamate (R00896, EC 2.6.1.1). Catalysed by aspartate aminotransferase, cytoplasmic: GOT1; aspartate aminotransferase, mitochondrial: GOT2.
- L-Cysteate <=> 3-Sulfopyruvate. L-Cysteate + 2-Oxoglutarate <=> 3-Sulfopyruvate + L-Glutamate (R02433, EC 2.6.1.1). Catalysed by aspartate aminotransferase, cytoplasmic: GOT1; aspartate aminotransferase, mitochondrial: GOT2.
- L-Cystine => Thiocysteine. L-Cystine + H2O <=> Pyruvate + Ammonia + Thiocysteine (R02408, EC 4.4.1.1, 4.4.1.13). Catalysed by kynurenine---oxoglutarate transaminase / cysteine-S-conjugate beta-lyase / glutamine---phenylpyruvate transaminase: KYAT3, KYAT1; cystathionine gamma-lyase: 139594606.
- L-Serine => Dehydroalanine. L-Serine <=> Dehydroalanine + H2O (R00590, EC 4.3.1.17). Catalysed by L-serine/L-threonine ammonia-lyase: SDSL (139598729).
- O-Phospho-L-serine <=> 3-Phosphonooxypyruvate. O-Phospho-L-serine + 2-Oxoglutarate <=> 3-Phosphonooxypyruvate + L-Glutamate (R04173, EC 2.6.1.52). Catalysed by phosphoserine aminotransferase: PSAT1 (139588982).
- 3-Phosphonooxypyruvate <=> 3-Phospho-D-glycerate. 3-Phospho-D-glycerate + NAD+ <=> 3-Phosphonooxypyruvate + NADH + H+ (R01513, EC 1.1.1.95). Catalysed by D-3-phosphoglycerate dehydrogenase / 2-oxoglutarate reductase: PHGDH (139594096).
- (2R)-3-Sulfolactate <=> 3-Sulfopyruvate. (2R)-3-Sulfolactate + NAD+ <=> 3-Sulfopyruvate + NADH + H+ (R07136, EC 1.1.1.37). Catalysed by malate dehydrogenase: MDH1 (139588841); malate dehydrogenase: MDH2 (139599967).

[Modules complete in this genome]
- Methionine degradation (M00035)
- Methionine salvage pathway (M00034)
- Cysteine biosynthesis, homocysteine + serine => cysteine (M00338)
